One carbon pool by folate in Sphingobacterium sp. 21
Subsystem of KBase model GCF_000192845.1, a genome-scale metabolic model of Sphingobacterium sp. 21. It holds 7 reactions and 7 genes.
The model file names no subsystems; reactions are grouped by the subsystem or pathway that their identifiers have in BiGG, VMH, KEGG or MetaCyc, so a group may be only a fragment of its pathway.

1. 5-methyltetrahydrofolate:NADP+ oxidoreductase (rxn00910_c0), EC 1.5.1.20
   NADP + 5-Methyltetrahydrofolate <-> NADPH + H+ + 5-10-Methylenetetrahydrofolate  (cytosol)
   Genes: SPH21_RS01880
   KEGG R01224

2. 5,10-methylenetetrahydrofolate:NADP+ oxidoreductase (rxn00907_c0), EC 1.5.1.5
   NADP + 5-10-Methylenetetrahydrofolate <-> NADPH + 5-10-Methenyltetrahydrofolate  (cytosol)
   Genes: SPH21_RS17180
   KEGG R01220

3. 5,10-Methenyltetrahydrofolate 5-hydrolase(decyclizing) (rxn01211_c0), EC 3.5.4.9
   H2O + 5-10-Methenyltetrahydrofolate <-> H+ + 10-Formyltetrahydrofolate  (cytosol)
   Genes: SPH21_RS17180
   KEGG R01655

4. 5-methyltetrahydrofolate:NAD+ oxidoreductase (rxn04954_c0), EC 1.5.1.20
   NAD + 5-Methyltetrahydrofolate <-> NADH + H+ + 5-10-Methylenetetrahydrofolate  (cytosol)
   Genes: SPH21_RS01880
   KEGG R07168

5. 5-Formyltetrahydrofolate cyclo-ligase (ADP-forming) (rxn01653_c0), EC 6.3.3.2
   ATP + 5-Formyltetrahydrofolate -> ADP + Phosphate + 5-10-Methenyltetrahydrofolate  (cytosol)
   Genes: SPH21_RS07645
   KEGG R02301

6. 5,6,7,8-Tetrahydrofolate:NADP+ oxidoreductase (rxn00686_c0), EC 1.5.1.3
   NADP + Tetrahydrofolate <-> NADPH + H+ + Dihydrofolate  (cytosol)
   Genes: SPH21_RS04255 and SPH21_RS20885 and SPH21_RS24960 and SPH21_RS14795
   KEGG R00939

7. Dihydrofolate:NADP+ oxidoreductase (rxn01602_c0), EC 1.5.1.3
   NADP + Dihydrofolate <-> NADPH + H+ + Folate  (cytosol)
   Genes: SPH21_RS04255 and SPH21_RS24960 and SPH21_RS14795 and SPH21_RS20885
   KEGG R02236

Genes: SPH21_RS01880, SPH21_RS17180, SPH21_RS07645, SPH21_RS04255, SPH21_RS24960, SPH21_RS14795, SPH21_RS20885